Glutamine biosynthesis in Oricola thermophila MEBiC13590

Genome GCF_013358405.1 (Alphaproteobacteria); 6 of 6 orthologous groups present.

- GdhA, Glutamate dehydrogenase (COG0334; EC 1.4.1.2;EC 1.4.1.4): HTY61_RS16705 (WP_175277868.1, 372 aa)
  L-glutamate + NAD(+) + H2O = 2-oxoglutarate + NH4(+) + NADH + H(+); L-glutamate + NADP(+) + H2O = 2-oxoglutarate + NH4(+) + NADPH + H(+)
- GlnA, Glutamine synthetase (COG0174; EC 6.3.1.2): HTY61_RS06920 (WP_175276100.1, 468 aa), HTY61_RS08585 (WP_175276397.1, 458 aa), HTY61_RS12815 (WP_175277166.1, 437 aa), HTY61_RS12875 (WP_175277178.1, 481 aa)
  L-glutamate + NH4(+) + ATP = L-glutamine + ADP + phosphate + H(+)
- GltB1, Glutamate synthase domain 1 (COG0067; EC 1.4.1.13): HTY61_RS18880 (WP_246273077.1, 1570 aa)
  2 L-glutamate + NADP(+) = L-glutamine + 2-oxoglutarate + NADPH + H(+)
- GltB2, Glutamate synthase domain 2 (COG0069; EC 1.4.1.13): HTY61_RS18880 (WP_246273077.1, 1570 aa)
  2 L-glutamate + NADP(+) = L-glutamine + 2-oxoglutarate + NADPH + H(+)
- GltB3, Glutamate synthase domain 3 (COG0070; EC 1.4.1.13): HTY61_RS18880 (WP_246273077.1, 1570 aa)
  2 L-glutamate + NADP(+) = L-glutamine + 2-oxoglutarate + NADPH + H(+)
- GltD, NADPH-dependent glutamate synthase small chain (COG0493; EC 1.4.1.13): HTY61_RS03190 (WP_175275443.1, 438 aa), HTY61_RS18890 (WP_175278259.1, 484 aa)
  2 L-glutamate + NADP(+) = L-glutamine + 2-oxoglutarate + NADPH + H(+)
